TRNA-queuosine biosynthesis in Colwellia psychrerythraea

Class: tRNA modification. Proteins placed by automatic annotation (unreviewed entries).

Member: preQ1 synthase (EC 1.7.1.13). Genes: queF (ND2E_2434, A0A099KTG4)
  7-aminomethyl-7-carbaguanine + 2 NADP(+) = 7-cyano-7-carbaguanine + 2 NADPH + 3 H(+) [RHEA:13409]
Member: tRNA-guanosine(34) preQ1 transglycosylase (EC 2.4.2.29). Genes: tgt (ND2E_0588, A0A099KA22)
  7-aminomethyl-7-carbaguanine + guanosine(34) in tRNA = 7-aminomethyl-7-carbaguanosine(34) in tRNA + guanine [RHEA:24104]
Member: S-adenosylmethionine:tRNA ribosyltransferase-isomerase (EC 2.4.99.17). Genes: queA (ND2E_0587, A0A099KA82)
  7-aminomethyl-7-carbaguanosine(34) in tRNA + S-adenosyl-L-methionine = epoxyqueuosine(34) in tRNA + adenine + L-methionine + 2 H(+) [RHEA:32155]
Member: epoxyqueuosine reductase (EC 1.17.99.6). Genes: queG (ND2E_2987, A0A099KPP8)
  epoxyqueuosine(34) in tRNA + AH2 = queuosine(34) in tRNA + A + H2O [RHEA:32159]
